Caprolactam degradation in Phaeosphaeria nodorum (strain SN15 / ATCC MYA-4574 / FGSC 10173)
Subsystem of Path2Models BMID000000140937, a genome-scale metabolic model of Phaeosphaeria nodorum (strain SN15 / ATCC MYA-4574 / FGSC 10173). It holds 2 reactions and 2 genes.
The model assigns no subsystems; reactions are grouped by the KEGG pathway of their KEGG reaction, so a group may be only a fragment of its pathway. Arrows are two-way because the pipeline did not curate directions.

1. (S)-3-hydroxyacyl-CoA:NAD+ oxidoreductase, EC 1.1.1.157, 1.1.1.35
   H(+) + NADH(2-) + 3-oxoadipyl-CoA(5-) <-> 3-hydroxyadipyl-CoA + NAD(+)  (intracellular)
   Genes: SNOG_08110

2. (3S)-3-hydroxyacyl-CoA hydro-lyase, EC 4.2.1.17
   H2O + 2,3-didehydroadipoyl-CoA <-> 3-hydroxyadipyl-CoA  (intracellular)
   Genes: SNOG_08117